Threonine and Lysine Metabolism in Salimicrobium halophilum DSM 4771
Subsystem of EMBL GEMs Salimicrobium halophilum DSM 4771, a genome-scale metabolic model of Salimicrobium halophilum DSM 4771. It holds 13 reactions and 16 genes.
The model file names no subsystems; reactions are grouped by the subsystem or pathway that their identifiers have in BiGG, VMH, KEGG or MetaCyc, so a group may be only a fragment of its pathway.

1. Aspartate kinase, EC 2.7.2.4
   L-Aspartate + ATP <-> 4-Phospho-L-aspartate + ADP  (cytosol)
   Genes: WP_093191013.1 or WP_093191565.1

2. Aspartate-semialdehyde dehydrogenase, EC 1.2.1.11
   L-Aspartate 4-semialdehyde + Nicotinamide adenine dinucleotide phosphate + Phosphate <-> 4-Phospho-L-aspartate + H+ + Nicotinamide adenine dinucleotide phosphate - reduced  (cytosol)
   Genes: WP_093191568.1

3. Homoserine dehydrogenase (NADPH), EC 1.1.1.3
   L-Homoserine + Nicotinamide adenine dinucleotide phosphate <-> L-Aspartate 4-semialdehyde + H+ + Nicotinamide adenine dinucleotide phosphate - reduced  (cytosol)
   Genes: WP_093192869.1 or WP_093192974.1

4. Dihydrodipicolinate synthase
   L-Aspartate 4-semialdehyde + Pyruvate -> 2,3-Dihydrodipicolinate + H+ + 2 H2O  (cytosol)
   Genes: WP_093193719.1

5. Dihydrodipicolinate reductase (NADPH), EC 1.3.1.26
   2,3-Dihydrodipicolinate + H+ + Nicotinamide adenine dinucleotide phosphate - reduced -> Nicotinamide adenine dinucleotide phosphate + 2,3,4,5-Tetrahydrodipicolinate  (cytosol)
   Genes: WP_093191286.1

6. Tetrahydrodipicolinate succinylase, EC 2.3.1.117
   H2O + Succinyl-CoA + 2,3,4,5-Tetrahydrodipicolinate -> Coenzyme A + N-Succinyl-2-L-amino-6-oxoheptanedioate  (cytosol)

7. Succinyldiaminopimelate transaminase, EC 2.6.1.17
   2-Oxoglutarate + N-Succinyl-LL-2,6-diaminoheptanedioate <-> L-Glutamate + N-Succinyl-2-L-amino-6-oxoheptanedioate  (cytosol)

8. Homoserine kinase, EC 2.7.1.39
   ATP + L-Homoserine -> ADP + H+ + O-Phospho-L-homoserine  (cytosol)
   Genes: WP_093192976.1

9. Threonine synthase, EC 4.2.3.1
   H2O + O-Phospho-L-homoserine -> Phosphate + L-Threonine  (cytosol)
   Genes: WP_093192975.1 or WP_093193104.1

10. Succinyl-diaminopimelate desuccinylase, EC 3.5.1.18
   H2O + N-Succinyl-LL-2,6-diaminoheptanedioate -> LL-2,6-Diaminoheptanedioate + Succinate  (cytosol)
   Genes: WP_093193105.1 or WP_093194467.1

11. Diaminopimelate epimerase, EC 5.1.1.7
   LL-2,6-Diaminoheptanedioate <-> Meso-2,6-Diaminoheptanedioate  (cytosol)
   Genes: WP_093192843.1

12. Diaminopimelate decarboxylase, EC 4.1.1.20
   Meso-2,6-Diaminoheptanedioate + H+ -> CO2 + L-Lysine  (cytosol)
   Genes: WP_093191128.1 or WP_093193508.1

13. Lysine decarboxylase, EC 4.1.1.18
   H+ + L-Lysine -> 1,5-Diaminopentane + CO2  (cytosol)
   Genes: WP_093194639.1